Organism: Sorghum bicolor
Source: MapMan bin assignment (PLAZA 5.0)

Genes assigned to this bin (3):
- LOC110432756 (transmembrane emp24 domain-containing protein p24beta2-like)
- LOC8060605 (transmembrane emp24 domain-containing protein p24beta2)
- LOC8085953 (transmembrane emp24 domain-containing protein p24beta3)

MapMan bin: Vesicle trafficking > ER export trafficking > protein cargo receptor activities > P24 GPI-anchor protein cargo receptor complex > component p24-beta
Identifier: 22.1.2.1.1
Parent bin: Vesicle trafficking > ER export trafficking > protein cargo receptor activities > P24 GPI-anchor protein cargo receptor complex
